DTDP-L-rhamnose biosynthesis in Paracoccus sphaerophysae

Class: Carbohydrate biosynthesis. Proteins placed by automatic annotation (unreviewed entries).

Member: dTDP-4-dehydrorhamnose 3,5-epimerase (EC 5.1.3.13). Genes: IC63_15005 (A0A099EWC1)
  dTDP-4-dehydro-6-deoxy-alpha-D-glucose = dTDP-4-dehydro-beta-L-rhamnose [RHEA:16969]
Member: dTDP-4-dehydrorhamnose reductase (EC 1.1.1.133). Genes: IC63_14990 (A0A099EWG7)
  dTDP-beta-L-rhamnose + NADP(+) = dTDP-4-dehydro-beta-L-rhamnose + NADPH + H(+) [RHEA:21796]
